Alternate Carbon Metabolism in Deefgea rivuli DSM 18356
Subsystem of EMBL GEMs Deefgea rivuli DSM 18356, a genome-scale metabolic model of Deefgea rivuli DSM 18356. It holds 52 reactions and 51 genes.
The model file names no subsystems; reactions are grouped by the subsystem or pathway that their identifiers have in BiGG, VMH, KEGG or MetaCyc, so a group may be only a fragment of its pathway.

1. Arabinose-5-phosphate isomerase, EC 5.3.1.13
   D-Ribulose 5-phosphate ⇌ D-Arabinose 5-phosphate  (cytosol)
   Genes: WP_051534660.1

2. Alpha-amylase
   1,4-alpha-D-glucan → Maltohexaose  (cytosol)
   Genes: WP_027468481.1

3. Maltodextrin glucosidase (maltohexaose), EC 3.2.1.20
   H2O + Maltohexaose → D-Glucose + Maltopentaose  (cytosol)
   Genes: WP_035853799.1

4. Maltodextrin glucosidase (maltopentaose), EC 3.2.1.74
   H2O + Maltopentaose → D-Glucose + Maltotetraose  (cytosol)
   Genes: WP_035853799.1

5. Maltodextrin glucosidase (maltotetraose)
   H2O + Maltotetraose → D-Glucose + Maltotriose  (cytosol)
   Genes: WP_035853799.1 or WP_084282407.1

6. Maltodextrin glucosidase (maltotriose), EC 3.2.1.20
   H2O + Maltotriose → D-Glucose + Maltose  (cytosol)
   Genes: WP_035853799.1 or WP_084282407.1

7. N-acetylmuramate 6-phosphate hydrolase, EC 4.2.1.126
   N-acetylmuramate 6-phosphate + H2O → N-Acetyl-D-glucosamine 6-phosphate + D-Lactate  (cytosol)

8. Alcohol dehydrogenase (glycerol), EC 1.1.1.72
   D-Glyceraldehyde + H+ + NADH ⇌ Glycerol + NAD+  (cytosol)
   Genes: WP_027470098.1 or (WP_027467748.1 and WP_027468862.1)

9. Alcohol dehydrogenase (butanol), EC 1.1.1, 1.1.1.-
   NAD+ + Butanol ⇌ Butanal + H+ + NADH  (cytosol)
   Genes: WP_027468862.1

10. Allantoate amidohydrolase, EC 3.5.3.9
   Allantoate + 2 H+ + 2 H2O → CO2 + 2 Ammonium + (-)-Ureidoglycolate  (cytosol)

11. L-fucose isomerase, EC 5.3.1.3
   D Arabinose ⇌ D-Ribulose  (cytosol)
   Genes: WP_027468685.1

12. Arginine deiminase, EC 3.5.3.6
   L-Arginine + H2O → L-Citrulline + Ammonium  (cytosol)
   Genes: WP_027469800.1

13. 3,5-cyclic-nucleotide phosphodiesterase
   H2O + Cyclic diguanosine monophosphate → H+ + 5-Phosphoguanylyl(3->5)guanosine  (cytosol)
   Genes: WP_027467694.1 or WP_027468366.1 or WP_027468962.1 or WP_027469246.1 or WP_027469543.1 or WP_027469626.1 or WP_035851630.1 or WP_051534726.1 or WP_051534773.1 or WP_084282521.1

14. Deoxyribokinase, EC 2.7.1.15
   ATP + Deoxyribose → 2-Deoxy-D-ribose 5-phosphate + ADP + H+  (cytosol)
   Genes: WP_027469091.1

15. Deoxyribose-phosphate aldolase, EC 4.1.2.4
   2-Deoxy-D-ribose 5-phosphate → Acetaldehyde + Glyceraldehyde 3-phosphate  (cytosol)

16. Aldehyde dehydrogenase (acetaldehyde, NAD), EC 1.2.1.5
   Acetaldehyde + H2O + NAD+ → Acetate + 2 H+ + NADH  (cytosol)
   Genes: WP_051534872.1

17. Beta-fructofuranosidase, EC 3.2.1.26
   H2O + Sucrose 6-phosphate → D-Fructose + D-Glucose 6-phosphate  (cytosol)
   Genes: WP_027469205.1 or WP_051534648.1

18. Hexokinase (D-fructose:ATP), EC 2.7.1.4
   ATP + D-Fructose → ADP + D-Fructose 6-phosphate + H+  (cytosol)
   Genes: WP_027467813.1

19. Phosphoglucomutase, EC 5.4.2.5
   D-Glucose 1-phosphate ⇌ D-Glucose 6-phosphate  (cytosol)
   Genes: WP_027467506.1

20. Glycerol-3-phosphate dehydrogenase (NADP), EC 1.1.1.94
   Glycerol 3-phosphate + NADP+ ⇌ Dihydroxyacetone phosphate + H+ + NADPH  (cytosol)
   Genes: WP_027467901.1

21. Glycerol-3-phosphatase, EC 3.1.3.21
   Glycerol 3-phosphate + H2O → Glycerol + Phosphate  (cytosol)
   Genes: WP_035851651.1

22. Glucosamine-6-phosphate deaminase, EC 3.5.99.6
   D-Glucosamine 6-phosphate + H2O → D-Fructose 6-phosphate + Ammonium  (cytosol)
   Genes: WP_027467601.1

23. Galactokinase, EC 2.7.1.6
   ATP + D-Galactose ⇌ ADP + Alpha-D-Galactose 1-phosphate + H+  (cytosol)
   Genes: WP_027469080.1

24. UDPglucose--hexose-1-phosphate uridylyltransferase, EC 2.7.7.12
   Alpha-D-Galactose 1-phosphate + UDPglucose ⇌ D-Glucose 1-phosphate + UDPgalactose  (cytosol)

25. UDPglucose 4-epimerase, EC 5.1.3.2
   UDPglucose ⇌ UDPgalactose  (cytosol)
   Genes: WP_027468027.1 or WP_027468759.1 or WP_027469010.1 or WP_084282652.1

26. Gluconokinase, EC 2.7.1.12
   ATP + D-Gluconate → 6-Phospho-D-gluconate + ADP + H+  (cytosol)
   Genes: WP_027468721.1

27. 3-hydroxyadipyl-CoA dehydrogenase (NAD+), EC 1.1.1.35
   (3S)-3-Hydroxyadipyl-CoA + NAD+ ⇌ H+ + NADH + 3-Oxoadipyl-CoA  (cytosol)

28. Hydroxypyruvate reductase (NADH), EC 1.1.1.81
   H+ + Hydroxypyruvate + NADH → (R)-Glycerate + NAD+  (cytosol)
   Genes: WP_027468878.1 or WP_027470024.1

29. Ketoinositol reductase
   Myo-Inositol + NADP+ ⇌ H+ + NADPH + 2-Inosose  (cytosol)

30. Lactaldehyde dehydrogenase, EC 1.2.1.22
   H2O + L-Lactaldehyde + NAD+ → 2 H+ + L-Lactate + NADH  (cytosol)
   Genes: WP_027467436.1 or WP_027470098.1 or WP_051534872.1

31. Lacaldehyde reductase (S-propane-1,2-diol forming), EC 1.1.1.77
   H+ + L-Lactaldehyde + NADH ⇌ (S)-Propane-1,2-diol + NAD+  (cytosol)

32. Maltodextrin glucosidase (maltoheptaose), EC 3.2.1.20
   H2O + Maltoheptaose → D-Glucose + Maltohexaose  (cytosol)
   Genes: WP_035853799.1

33. 2-Oxobutanoate formate lyase, EC 2.3.1.54
   2-Oxobutanoate + CoA → Formate + Propanoyl-CoA  (cytosol)
   Genes: WP_027468891.1 or (WP_027468891.1 and WP_027468893.1) or (WP_027468892.1 and WP_027468893.1)

34. 2-methylcitrate synthase, EC 2.3.3.5
   H2O + Oxaloacetate + Propanoyl-CoA → 2-Methylcitrate + CoA + H+  (cytosol)

35. 2-methylcitrate dehydratase, EC 4.2.1.79
   2-Methylcitrate → Cis-2-Methylaconitate + H2O  (cytosol)

36. 2-methylisocitrate dehydratase, EC 4.2.1.99
   Cis-2-Methylaconitate + H2O ⇌ Methylisocitrate  (cytosol)
   Genes: WP_027467423.1

37. Methylisocitrate lyase, EC 4.1.3.30
   Methylisocitrate ⇌ Pyruvate + Succinate  (cytosol)

38. Phosphate acetyltransferase, EC 2.3.1.8
   Phosphate + Propanoyl-CoA → CoA + Propanoyl phosphate  (cytosol)
   Genes: WP_027468451.1

39. Propionate kinase, EC 2.7.2.15
   ADP + Propanoyl phosphate ⇌ ATP + Propionate (n-C3:0)  (cytosol)
   Genes: WP_027468249.1 or WP_027468555.1

40. Acetate-CoA ligase (ADP-forming), EC 6.2.1.13
   ATP + CoA + Propionate (n-C3:0) → ADP + Phosphate + Propanoyl-CoA  (cytosol)

41. Phenylacetate-CoA ligase, EC 6.2.1.30
   ATP + CoA + Phenylacetic acid → AMP + Phenylacetyl-CoA + Diphosphate  (cytosol)
   Genes: WP_027468793.1 or WP_027469078.1

42. Phosphomannomutase, EC 5.4.2.8
   D-Mannose 1-phosphate ⇌ D-Mannose 6-phosphate  (cytosol)
   Genes: WP_027468587.1

43. Phosphopentomutase, EC 5.4.2, 5.4.2.2, 5.4.2.7
   Alpha-D-Ribose 1-phosphate ⇌ Alpha-D-Ribose 5-phosphate  (cytosol)
   Genes: WP_027469573.1

44. Ribokinase, EC 2.7.1.15
   ATP + D-Ribose → ADP + H+ + Alpha-D-Ribose 5-phosphate  (cytosol)
   Genes: WP_027469091.1

45. Sucrose hydrolyzing enzyme, EC 3.2.1.48
   H2O + Sucrose → D-Fructose + D-Glucose  (cytosol)
   Genes: WP_027469205.1 or WP_035853799.1 or WP_051534648.1

46. Trehalose-phosphatase, EC 3.1.3.12
   H2O + Alpha,alpha'-Trehalose 6-phosphate → Phosphate + Trehalose  (cytosol)
   Genes: WP_027468249.1

47. Alpha,alpha-trehalase, EC 3.2.1.28
   H2O + Trehalose → 2 D-Glucose  (cytosol)

48. 3-methyl-2-oxopentanoate dehydrogenase (ferredoxin)
   (S)-3-Methyl-2-oxopentanoate + CoA + Ferredoxin (oxidized form 4:2) ⇌ CO2 + H+ + 2-Methylbutanoyl-CoA + Ferredoxin (reduced form 4:2)  (cytosol)

49. Gamma-glutamyl-gamma aminobutyric acid dehydrogenase, EC 1.2.1.-
   Gamma-glutamyl-gamma-butyraldehyde + H2O + NADP+ ⇌ Gamma-glutamyl-gamma aminobutyric acid + 2 H+ + NADPH  (cytosol)
   Genes: WP_051534872.1

50. Gamma-glutamyl-gamma-aminobutyric acid hydrolase, EC 3.5.1.94
   Gamma-glutamyl-gamma aminobutyric acid + H2O → 4-Aminobutanoate + L-Glutamate  (cytosol)
   Genes: WP_035854218.1

51. Gamma glutamyl putrescine synthase, EC 6.3.1.11
   ATP + L-Glutamate + Putrescine → ADP + Gamma-glutamyl-putrescine + H+ + Phosphate  (cytosol)
   Genes: WP_027470088.1

52. Gamma glutamyl putrescine oxidase
   Gamma-glutamyl-putrescine + H2O + O2 → Gamma-glutamyl-gamma-butyraldehyde + Hydrogen peroxide + Ammonium  (cytosol)
   Genes: WP_027470090.1

Genes: WP_051534660.1, WP_027468481.1, WP_027470098.1, WP_027467748.1, WP_027468862.1, WP_051534872.1, WP_027468685.1, WP_027469800.1, WP_027467694.1, WP_027468366.1, WP_027468962.1, WP_027469246.1, WP_027469543.1, WP_027469626.1, WP_035851630.1, WP_051534726.1, WP_051534773.1, WP_084282521.1, WP_027469091.1, WP_027469205.1, WP_051534648.1, WP_027467901.1, WP_035851651.1, WP_027467601.1, WP_027469080.1, WP_035854218.1, WP_027470090.1, WP_027470088.1, WP_027468721.1, WP_027467813.1, WP_027468878.1, WP_027470024.1, WP_027467436.1, WP_027467423.1, WP_035853799.1, WP_084282407.1, WP_027468891.1, WP_027468893.1, WP_027468892.1, WP_027468793.1, WP_027469078.1, WP_027467506.1, WP_027468587.1, WP_027468249.1, WP_027468555.1, WP_027469573.1, WP_027468451.1, WP_027468027.1, WP_027468759.1, WP_027469010.1, WP_084282652.1